Organism: Rosa multiflora
Source: RmultifloraCyc enzyme list, placed on PMN pathways by enzyme name (computationally predicted pathway/genome database)

Steps:
1. choline + dioxygen + 2 reduced ferredoxin [iron-sulfur] cluster + 2 H+ => betaine aldehyde hydrate + H2O + 2 oxidized ferredoxin [iron-sulfur] cluster (EC 1.14.15.7)
   enzyme: choline monooxygenase, encoded by RMU_CO8138368.1_G000001, RMU_SSC0000064.1_G000028, RMU_CO8431755.1_G000001
2. betaine aldehyde hydrate <=> betaine aldehyde + H2O (spontaneous)
3. betaine aldehyde + NAD+ + H2O => 2 H+ + glycine betaine + NADH (EC 1.2.1.8)
   enzyme: betaine aldehyde dehydrogenase, encoded by RMU_CO8181970.1_G000001, RMU_SC0004156.1_G000007, RMU_SC0013078.1_G000006, RMU_CO8460927.1_G000001

Genes (7): RMU_CO8138368.1_G000001, RMU_SSC0000064.1_G000028, RMU_CO8431755.1_G000001, RMU_CO8181970.1_G000001, RMU_SC0004156.1_G000007, RMU_SC0013078.1_G000006, RMU_CO8460927.1_G000001

Pathway name: glycine betaine biosynthesis III (plants)

Identifier: PWY1F-353
Synonyms: glycine betaine biosynthesis
Pathway class: Betaine Biosynthesis
Linked pathways: choline -> choline biosynthesis I
Evidence in the reference record: computational

Summary (from the reference record of this pathway):
General background Glycine betaine (N,N,N-trimethylglycine) is a very efficient osmolyte found in a wide range of bacteria and plants, where it is accumulated at high cytoplasmic concentrations in response to osmotic stress, to act as an osmoprotectant. In addition to its osmoprotectant activity, glycine betaine is also a potent protectant against mutagenic compounds [PMID 12730887, 15802867] and radiation-induced damage [PMID 12841603]. Glycine betaine can either be taken up directly from the environment, or synthesized. A common biosynthesis pathway for glycine betaine is from choline, utilizing a two-step pathway with betaine aldehyde as intermediate. This pathway is conserved in bacteria and plants, but shows divergence in the enzymes involved. Gram-negative bacteria, Gram-positive bacteria and higher plants all use a betaine aldehyde dehydrogenase (EC 1.2.1.8) to catalyze the conversion of betaine aldehyde to glycine betaine. The choline-to-betaine aldehyde reaction, however, is divergent: Gram-negative bacteria such as E. coli, Pseudomonas aeruginosa, and Synorhizobium meliloti utilize a choline dehydrogenase (EC 1.1.99.1) (see glycine betaine biosynthesis I (Gram-negative bacteria)), Gram-positive bacteria, such as Bacillus subtilis, use an alcohol dehydrogenase (EC 1.1.1.1) (see glycine betaine biosynthesis II (Gram-positive bacteria)), while high plants use a choline monooxygenase (EC 1.14.15.7) (this pathway). Certain Gram-positive bacteria, such as Arthrobacter pascens and Arthrobacter globiformis, as well as the fungus Cylindrocarpon didymun, use yet another enzyme to catalyze this conversion: they use a soluble choline oxidase that catalyzes both steps (see choline degradation II). There exists at least one more variation for the synthesis of glycine betaine, which is found in several halotolerant bacteria. The pathway was found in Halorhodospira halochloris (previously known as Ectothiorhodospira halochloris) and several other organisms, which synthesize glycine betaine from glycine through a series of methylation reactions [PMID 10896953] (see glycine betaine biosynthesis IV (from glycine)). However, since methylation reactions are among the most energy-consuming processes in nature (the regeneration of one active methyl group of S-adenosylmethionine costs the cell 12 ATP equivalents), it is not surprising that this pathway is less common. About this pathway Glycine betain biosynthesis in plants differs from that in bacteria and animal. Plants convert choline to betaine aldehyde by the activity of choline monooxygenase, a Rieske type iron-sulfur-containing enzyme, whereas bacteria and animals catalyze this reaction utilizing either choline dehydrogenase or choline oxidase. The two enzymes of this pathway have been characterized in plants including spinach and sugar beet. Arabidopsis is generally considered a non-glycine betaine accumulating plant [PMID 12192001], yet data suggests the endogenous glycine betaine level can be induced by cold acclimation and water stress [PMID 11378169].
